Organism: Roseateles toxinivorans. Proteins placed by automatic annotation (unreviewed entries).

Other members. Genes: DES47_105233 (A0A4R6QIC6)

Pathway: L-phenylalanine degradation (amino-acid degradation) in Roseateles toxinivorans.
